Glutathione biosynthesis in Trichomalopsis sarcophagae

Class: Sulfur metabolism. Proteins placed by automatic annotation (unreviewed entries).

Sub-pathway: glutathione from L-cysteine and L-glutamate
Step 1 of 2: glutamate--cysteine ligase (EC 6.3.2.2). Genes: TSAR_004115 (A0A232F7L2)
  L-cysteine + L-glutamate + ATP = gamma-L-glutamyl-L-cysteine + ADP + phosphate + H(+) [RHEA:13285]
Step 2 of 2: glutathione synthase (EC 6.3.2.3). Genes: TSAR_014657 (A0A232F8L4)
  gamma-L-glutamyl-L-cysteine + glycine + ATP = glutathione + ADP + phosphate + H(+) [RHEA:13557]
Step 2 of 2: glutathione synthase (EC 6.3.2.3). Genes: TSAR_006175 (A0A232EZ50)
  gamma-L-glutamyl-L-cysteine + glycine + ATP = glutathione + ADP + phosphate + H(+) [RHEA:13557]
  gamma-L-glutamyl-(2S)-2-aminobutanoate + glycine + ATP = ophthalmate + ADP + phosphate + H(+) [RHEA:72075]

Not placed at a step:
Other members. Genes: TSAR_006004 (A0A232EYC0)
